AGORA2 Blautia producta ERR2221380: Inositol phosphate metabolism
Organism: Blautia producta ERR2221380
7 reactions and 13 genes.

1. inositol 2 dehydrogenase (INS2D), EC 1.1.1.18
   myo-inositol + NAD+ => 2-Inosose + H+ + NADH  (cytosol)
   Genes: ERR2221380.contigs.RAST.CDS.3315 or ERR2221380.contigs.RAST.CDS.4828 or ERR2221380.contigs.RAST.CDS.1337 or ERR2221380.contigs.RAST.CDS.2636

2. 2-Inosose dehydratase (2INSD), EC 4.2.1.44
   2-Inosose => D-2,3-Diketo 4-deoxy-epi-inositol + H2O  (cytosol)
   Genes: ERR2221380.contigs.RAST.CDS.116 or ERR2221380.contigs.RAST.CDS.124 or ERR2221380.contigs.RAST.CDS.4825 or ERR2221380.contigs.RAST.CDS.1334 or ERR2221380.contigs.RAST.CDS.604

3. D-2,3-Diketo 4-deoxy-epi-inositol dehydratase (DKDID), EC 3.7.1
   D-2,3-Diketo 4-deoxy-epi-inositol + H2O => 2-deoxy-5-keto-D-gluconic acid + H+  (cytosol)
   Genes: ERR2221380.contigs.RAST.CDS.4835

4. 5-deoxy-glucuronate isomerase (EC 5.3.1.-) (5DGCLURI), EC 5.3.1.30
   5-Deoxy glucuronic acid <=> 2-deoxy-5-keto-D-gluconic acid  (cytosol)
   Genes: ERR2221380.contigs.RAST.CDS.4834

5. 2-Deoxy-5-Keto-D-gluconate kinase (D5KGK), EC 2.7.1.92
   ATP + 2-deoxy-5-keto-D-gluconic acid => ADP + 6-phosphonato-5-dehydro-2-deoxy-D-gluconate(3-) + H+  (cytosol)
   Genes: ERR2221380.contigs.RAST.CDS.4834 and ERR2221380.contigs.RAST.CDS.4836

6. 2-Deoxy-5-keto-D-gluconate 6-phosphate aldolase (D5KGPA), EC 4.1.2.29
   6-phosphonato-5-dehydro-2-deoxy-D-gluconate(3-) => Dihydroxyacetone phosphate + 3-oxopropanoate  (cytosol)
   Genes: ERR2221380.contigs.RAST.CDS.608

7. D-2,3-Dikety 4-deoxy-epi-inisitol dehydratase (DKDID2), EC 3.7.1.22
   D-2,3-Diketo 4-deoxy-epi-inositol + H2O => 5-Deoxy glucuronic acid + H+  (cytosol)
   Genes: ERR2221380.contigs.RAST.CDS.4835